Ascorbate and aldarate metabolism - Halomonas sp. R57-5
KEGG pathway ham00053
Organism: Halomonas sp. R57-5 (Prokaryotes > Bacteria > other Gammaproteobacteria > Halomonas)
Derived from the reference map by orthology, which does not show that the pathway is active here.
Class: Metabolism > Carbohydrate metabolism

UDP-GlcA/GalA biosynthesis, UDP-Glc => UDP-GlcA => UDP-GalA (module M00999, complete in this genome):
Step 1: UDP-glucose => UDP-glucuronate. UDP-glucose + H2O + 2 NAD+ <=> UDP-glucuronate + 2 NADH + 2 H+ (R00286, EC 1.1.1.22). Catalysed by UDPglucose 6-dehydrogenase: HALO0890, HALO2666, HALO3184, HALO2501.
Step 2: UDP-glucuronate <=> UDP-D-galacturonate (R01385, EC 5.1.3.6). Catalysed by UDP-glucuronate 4-epimerase: HALO2667.

Further reactions:
- L-Gulonate <=> L-Gulono-1,4-lactone. L-Gulono-1,4-lactone + H2O <=> L-Gulonate (R02933, EC 3.1.1.17). Catalysed by gluconolactonase: HALO1682.
- D-Glucuronolactone <=> D-Glucarate. D-Glucuronolactone + NAD+ + 2 H2O <=> D-Glucarate + NADH + H+ (R02957, EC 1.2.1.3). Catalysed by aldehyde dehydrogenase (NAD+): HALO0617, HALO0639, HALO0036.
- D-Glucarate <=> 5-Dehydro-4-deoxy-D-glucarate. D-Glucarate <=> 5-Dehydro-4-deoxy-D-glucarate + H2O (R02752, EC 4.2.1.40). Catalysed by glucarate dehydratase: HALO3648.
- 5-Dehydro-4-deoxy-D-glucarate <=> 2,5-Dioxopentanoate. 5-Dehydro-4-deoxy-D-glucarate <=> 2,5-Dioxopentanoate + H2O + CO2 (R02279, EC 4.2.1.41). Catalysed by 5-dehydro-4-deoxyglucarate dehydratase: HALO3647.
- 2,5-Dioxopentanoate <=> 2-Oxoglutarate. 2,5-Dioxopentanoate + NADP+ + H2O <=> 2-Oxoglutarate + NADPH + H+ (R00264, EC 1.2.1.26, 1.2.1.3). Catalysed by aldehyde dehydrogenase (NAD+): HALO0617, HALO0639, HALO0036; 2,5-dioxopentanoate dehydrogenase: HALO3639, HALO0849.
- D-Glucarate <=> 2-Dehydro-3-deoxy-D-glucarate. D-Glucarate <=> 2-Dehydro-3-deoxy-D-glucarate + H2O (R08056, EC 4.2.1.40). Catalysed by glucarate dehydratase: HALO3648.
- D-Galacturonate => D-Galactaro-1,5-lactone. D-Galacturonate + NAD+ <=> D-Galactaro-1,5-lactone + NADH + H+ (R10841, EC 1.1.1.203). Catalysed by uronate dehydrogenase: HALO3641.
- D-Galactaro-1,5-lactone <=> D-Galactaro-1,4-lactone (R10846, EC 5.4.1.4). Catalysed by D-galactarolactone isomerase: HALO3642.
- D-Galactaro-1,4-lactone <=> 5-Dehydro-4-deoxy-D-glucarate (R10847, EC 5.5.1.27). Catalysed by D-galactarolactone cycloisomerase: HALO3643.
- L-Arabinonate <=> 2-Dehydro-3-deoxy-L-arabinonate. L-Arabinonate <=> 2-Dehydro-3-deoxy-L-arabinonate + H2O (R02522, EC 4.2.1.25). Catalysed by L-arabonate dehydrase: HALO0859.

Modules complete in this genome:
- UDP-GlcA/GalA biosynthesis, UDP-Glc => UDP-GlcA => UDP-GalA (M00999)
